Organism: Triticum turgidum
Source: MapMan bin assignment (PLAZA 5.0)

Kinase (3):
TRITD2Av1G044270, TRITD2Bv1G057900, TRITD4Bv1G111330

MapMan bin: Cellular respiration > pyruvate oxidation > mitochondrial pyruvate dehydrogenase complex > regulation
Identifier: 2.2.1.4
Parent bin: Cellular respiration > pyruvate oxidation > mitochondrial pyruvate dehydrogenase complex
Child terms with annotated genes: Cellular respiration > pyruvate oxidation > mitochondrial pyruvate dehydrogenase complex > regulation > pyruvate dehydrogenase kinase (3)
